Erythritol degradation in Nitrospirillum iridis

Class: Carbohydrate metabolism. Proteins placed by automatic annotation (unreviewed entries).

Member: L-erythrulose-1-phosphate isomerase (EC 5.3.1.33). Genes: tpiA (FHS74_000952, A0A7X0ECX1)
  L-erythrulose 1-phosphate = D-erythrulose 4-phosphate [RHEA:49588]
